Exopolysaccharide biosynthesis - Cucurbita moschata (crookneck pumpkin)
KEGG pathway cmos00543
Organism: Cucurbita moschata (crookneck pumpkin) (Eukaryotes > Plants > Eudicots > Cucumber family)
The steps and any description are KEGG's general ones. This genome's genes are matched to them by orthology.
Class: Metabolism > Glycan biosynthesis and metabolism

Extracellular polysaccharides or exopolysaccharides (EPS) are diverse macromolecules synthesized by microorganisms and secreted into the surrounding environment. Major parts of biofilms for bacterial communities are formed by exopolysaccharides, such as colonic acid, alginate, Psl polysaccharide, poly-N-acetyl-glucosamine and vibrio polysaccharide. Other examples of EPSs include amylovoran and stewartan in plant-pathogenic bacteria, as well as industrially used xanthan.

## Genes
- 111433936: serine O-acetyltransferase [K00640; EC 2.3.1.30]
- 111443173: serine O-acetyltransferase [K00640; EC 2.3.1.30]
- 111444279: serine O-acetyltransferase [K00640; EC 2.3.1.30]
- 111446191: serine O-acetyltransferase [K00640; EC 2.3.1.30]
